Organism: Rhodovastum atsumiense. Proteins placed by automatic annotation (unreviewed entries).

Sub-pathway: D-fructose 6-phosphate from N-acetylneuraminate
Step 3 of 5: N-acylglucosamine-6-phosphate 2-epimerase (EC 5.1.3.9). Genes: F1189_25785 (A0A5M6IME5)
  an N-acyl-D-glucosamine 6-phosphate = an N-acyl-D-mannosamine 6-phosphate [RHEA:23932]

Pathway: N-acetylneuraminate degradation (amino-sugar metabolism) in Rhodovastum atsumiense.
